Organism: Ruegeria faecimaris. Proteins placed by automatic annotation (unreviewed entries).

Other members. Genes: SAMN06265380_10146 (A0A521AD20)

Pathway: osmoregulated periplasmic glucan (OPG) biosynthesis (glycan metabolism) in Ruegeria faecimaris.
